# Thhalv10019659m.g targets (part 1 of 2)

Organism: Eutrema salsugineum
Source: PlantRegMap
Method: promoter scan with the factor's binding motif, no further support

Genes with the motif in their promoter (1638):
Thhalv10019322m.g, Thhalv10015960m.g, Thhalv10017408m.g, Thhalv10013127m.g, Thhalv10011740m.g, Thhalv10012358m.g, Thhalv10000707m.g, Thhalv10004222m.g, Thhalv10011762m.g, Thhalv10000175m.g, Thhalv10007020m.g, Thhalv10023806m.g, Thhalv10008448m.g, Thhalv10020864m.g, Thhalv10007969m.g, Thhalv10011453m.g, Thhalv10009777m.g, Thhalv10013420m.g, Thhalv10024475m.g, Thhalv10027488m.g, Thhalv10020814m.g, Thhalv10015252m.g, Thhalv10010715m.g, Thhalv10016251m.g, Thhalv10012826m.g,
Thhalv10009717m.g, Thhalv10009853m.g, Thhalv10028897m.g, Thhalv10011966m.g, Thhalv10011176m.g, Thhalv10004733m.g, Thhalv10018389m.g, Thhalv10005331m.g, Thhalv10026339m.g, Thhalv10008112m.g, Thhalv10008540m.g, Thhalv10005014m.g, Thhalv10021724m.g, Thhalv10003211m.g, Thhalv10017664m.g, Thhalv10021974m.g, Thhalv10012165m.g, Thhalv10024273m.g, Thhalv10012229m.g, Thhalv10011143m.g, Thhalv10024735m.g, Thhalv10017529m.g, Thhalv10005934m.g, Thhalv10006244m.g, Thhalv10009569m.g,
Thhalv10009894m.g, Thhalv10002155m.g, Thhalv10012237m.g, Thhalv10005685m.g, Thhalv10004885m.g, Thhalv10028923m.g, Thhalv10006605m.g, Thhalv10025459m.g, Thhalv10026388m.g, Thhalv10022606m.g, Thhalv10028676m.g, Thhalv10022703m.g, Thhalv10026511m.g, Thhalv10016575m.g, Thhalv10002411m.g, Thhalv10020972m.g, Thhalv10023794m.g, Thhalv10028678m.g, Thhalv10018838m.g, Thhalv10002405m.g, Thhalv10022118m.g, Thhalv10023140m.g, Thhalv10017131m.g, Thhalv10010873m.g, Thhalv10018581m.g,
Thhalv10009723m.g, Thhalv10028977m.g, Thhalv10028473m.g, Thhalv10001098m.g, Thhalv10004098m.g, Thhalv10028286m.g, Thhalv10026167m.g, Thhalv10012996m.g, Thhalv10000793m.g, Thhalv10008694m.g, Thhalv10003756m.g, Thhalv10028709m.g, Thhalv10012298m.g, Thhalv10024536m.g, Thhalv10002332m.g, Thhalv10027255m.g, Thhalv10016045m.g, Thhalv10022408m.g, Thhalv10015510m.g, Thhalv10002285m.g, Thhalv10010380m.g, Thhalv10002844m.g, Thhalv10012771m.g, Thhalv10003060m.g, Thhalv10026559m.g,
Thhalv10023229m.g, Thhalv10003716m.g, Thhalv10014704m.g, Thhalv10012245m.g, Thhalv10029375m.g, Thhalv10011326m.g, Thhalv10028412m.g, Thhalv10006021m.g, Thhalv10018666m.g, Thhalv10021911m.g, Thhalv10003391m.g, Thhalv10002236m.g, Thhalv10027829m.g, Thhalv10013684m.g, Thhalv10016020m.g, Thhalv10005307m.g, Thhalv10004879m.g, Thhalv10007732m.g, Thhalv10008546m.g, Thhalv10008219m.g, Thhalv10026258m.g, Thhalv10025204m.g, Thhalv10029488m.g, Thhalv10024871m.g, Thhalv10012322m.g,
Thhalv10026858m.g, Thhalv10022455m.g, Thhalv10016782m.g, Thhalv10011092m.g, Thhalv10019272m.g, Thhalv10000803m.g, Thhalv10010233m.g, Thhalv10007135m.g, Thhalv10028723m.g, Thhalv10011070m.g, Thhalv10019732m.g, Thhalv10019186m.g, Thhalv10000210m.g, Thhalv10001228m.g, Thhalv10024441m.g, Thhalv10007777m.g, Thhalv10017761m.g, Thhalv10027425m.g, Thhalv10029137m.g, Thhalv10014531m.g, Thhalv10026296m.g, Thhalv10013422m.g, Thhalv10015936m.g, Thhalv10017883m.g, Thhalv10002159m.g,
Thhalv10000642m.g, Thhalv10011462m.g, Thhalv10024830m.g, Thhalv10000158m.g, Thhalv10015151m.g, Thhalv10017828m.g, Thhalv10009435m.g, Thhalv10015430m.g, Thhalv10000123m.g, Thhalv10012423m.g, Thhalv10025848m.g, Thhalv10015515m.g, Thhalv10006479m.g, Thhalv10005668m.g, Thhalv10021852m.g, Thhalv10002902m.g, Thhalv10012741m.g, Thhalv10001286m.g, Thhalv10029356m.g, Thhalv10015529m.g, Thhalv10013576m.g, Thhalv10026609m.g, Thhalv10017726m.g, Thhalv10028541m.g, Thhalv10016353m.g,
Thhalv10018923m.g, Thhalv10005588m.g, Thhalv10021596m.g, Thhalv10026900m.g, Thhalv10026596m.g, Thhalv10022150m.g, Thhalv10005992m.g, Thhalv10019440m.g, Thhalv10024354m.g, Thhalv10006463m.g, Thhalv10012218m.g, Thhalv10020614m.g, Thhalv10020360m.g, Thhalv10026871m.g, Thhalv10008196m.g, Thhalv10019786m.g, Thhalv10007788m.g, Thhalv10019812m.g, Thhalv10019316m.g, Thhalv10003220m.g, Thhalv10027575m.g, Thhalv10013262m.g, Thhalv10018010m.g, Thhalv10023098m.g, Thhalv10002749m.g,
Thhalv10011411m.g, Thhalv10012519m.g, Thhalv10007876m.g, Thhalv10011053m.g, Thhalv10025348m.g, Thhalv10009322m.g, Thhalv10018339m.g, Thhalv10022075m.g, Thhalv10003495m.g, Thhalv10001095m.g, Thhalv10005293m.g, Thhalv10023017m.g, Thhalv10009522m.g, Thhalv10000548m.g, Thhalv10006869m.g, Thhalv10001510m.g, Thhalv10017165m.g, Thhalv10023949m.g, Thhalv10016085m.g, Thhalv10005358m.g, Thhalv10025991m.g, Thhalv10002566m.g, Thhalv10004729m.g, Thhalv10008116m.g, Thhalv10009040m.g,
Thhalv10024329m.g, Thhalv10000858m.g, Thhalv10018047m.g, Thhalv10015461m.g, Thhalv10022566m.g, Thhalv10021519m.g, Thhalv10010099m.g, Thhalv10023584m.g, Thhalv10013211m.g, Thhalv10000920m.g, Thhalv10023646m.g, Thhalv10017205m.g, Thhalv10017464m.g, Thhalv10021318m.g, Thhalv10017108m.g, Thhalv10023148m.g, Thhalv10028601m.g, Thhalv10029212m.g, Thhalv10008568m.g, Thhalv10011600m.g, Thhalv10016499m.g, Thhalv10008003m.g, Thhalv10020961m.g, Thhalv10006204m.g, Thhalv10005856m.g,
Thhalv10007263m.g, Thhalv10000905m.g, Thhalv10025248m.g, Thhalv10022165m.g, Thhalv10018602m.g, Thhalv10027852m.g, Thhalv10014705m.g, Thhalv10003389m.g, Thhalv10006409m.g, Thhalv10006653m.g, Thhalv10009348m.g, Thhalv10027436m.g, Thhalv10016845m.g, Thhalv10019527m.g, Thhalv10012546m.g, Thhalv10024544m.g, Thhalv10023976m.g, Thhalv10005246m.g, Thhalv10002948m.g, Thhalv10018287m.g, Thhalv10008383m.g, Thhalv10001917m.g, Thhalv10008620m.g, Thhalv10015882m.g, Thhalv10010605m.g,
Thhalv10000059m.g, Thhalv10010060m.g, Thhalv10008909m.g, Thhalv10021558m.g, Thhalv10026626m.g, Thhalv10005364m.g, Thhalv10023538m.g, Thhalv10027970m.g, Thhalv10020536m.g, Thhalv10024190m.g, Thhalv10000538m.g, Thhalv10027125m.g, Thhalv10019701m.g, Thhalv10024183m.g, Thhalv10026923m.g, Thhalv10016755m.g, Thhalv10023699m.g, Thhalv10028630m.g, Thhalv10015852m.g, Thhalv10003110m.g, Thhalv10022230m.g, Thhalv10028920m.g, Thhalv10028196m.g, Thhalv10000258m.g, Thhalv10024453m.g,
Thhalv10007409m.g, Thhalv10026882m.g, Thhalv10014196m.g, Thhalv10024031m.g, Thhalv10024553m.g, Thhalv10002089m.g, Thhalv10002816m.g, Thhalv10002535m.g, Thhalv10000176m.g, Thhalv10024869m.g, Thhalv10020048m.g, Thhalv10000323m.g, Thhalv10029282m.g, Thhalv10028404m.g, Thhalv10029147m.g, Thhalv10025580m.g, Thhalv10010167m.g, Thhalv10028246m.g, Thhalv10028043m.g, Thhalv10001849m.g, Thhalv10013332m.g, Thhalv10017019m.g, Thhalv10020962m.g, Thhalv10024523m.g, Thhalv10016065m.g,
Thhalv10020675m.g, Thhalv10015488m.g, Thhalv10016036m.g, Thhalv10002158m.g, Thhalv10019628m.g, Thhalv10002354m.g, Thhalv10017945m.g, Thhalv10005170m.g, Thhalv10000673m.g, Thhalv10020211m.g, Thhalv10024721m.g, Thhalv10028176m.g, Thhalv10005396m.g, Thhalv10000330m.g, Thhalv10008752m.g, Thhalv10010050m.g, Thhalv10019334m.g, Thhalv10010003m.g, Thhalv10017311m.g, Thhalv10003065m.g, Thhalv10015653m.g, Thhalv10028626m.g, Thhalv10012903m.g, Thhalv10001810m.g, Thhalv10016160m.g,
Thhalv10018075m.g, Thhalv10001235m.g, Thhalv10015367m.g, Thhalv10017527m.g, Thhalv10008881m.g, Thhalv10006380m.g, Thhalv10010695m.g, Thhalv10017692m.g, Thhalv10013701m.g, Thhalv10023808m.g, Thhalv10012885m.g, Thhalv10013054m.g, Thhalv10004419m.g, Thhalv10019684m.g, Thhalv10021242m.g, Thhalv10012338m.g, Thhalv10003894m.g, Thhalv10007474m.g, Thhalv10014929m.g, Thhalv10013075m.g, Thhalv10010346m.g, Thhalv10026557m.g, Thhalv10021050m.g, Thhalv10029518m.g, Thhalv10006097m.g,
Thhalv10000321m.g, Thhalv10009365m.g, Thhalv10014018m.g, Thhalv10009434m.g, Thhalv10023992m.g, Thhalv10003124m.g, Thhalv10012022m.g, Thhalv10003204m.g, Thhalv10018583m.g, Thhalv10026650m.g, Thhalv10027793m.g, Thhalv10022822m.g, Thhalv10011122m.g, Thhalv10008399m.g, Thhalv10002233m.g, Thhalv10026225m.g, Thhalv10005052m.g, Thhalv10003911m.g, Thhalv10002406m.g, Thhalv10019866m.g, Thhalv10014851m.g, Thhalv10000182m.g, Thhalv10009631m.g, Thhalv10011933m.g, Thhalv10024102m.g,
Thhalv10017776m.g, Thhalv10029437m.g, Thhalv10003354m.g, Thhalv10013407m.g, Thhalv10015722m.g, Thhalv10018285m.g, Thhalv10001825m.g, Thhalv10027555m.g, Thhalv10022625m.g, Thhalv10013809m.g, Thhalv10009727m.g, Thhalv10025474m.g, Thhalv10015550m.g, Thhalv10007924m.g, Thhalv10003153m.g, Thhalv10028779m.g, Thhalv10001475m.g, Thhalv10022335m.g, Thhalv10006639m.g, Thhalv10007056m.g, Thhalv10017027m.g, Thhalv10003877m.g, Thhalv10011994m.g, Thhalv10024567m.g, Thhalv10022280m.g,
Thhalv10000403m.g, Thhalv10029466m.g, Thhalv10016112m.g, Thhalv10008588m.g, Thhalv10017695m.g, Thhalv10018033m.g, Thhalv10027666m.g, Thhalv10005526m.g, Thhalv10009492m.g, Thhalv10014289m.g, Thhalv10021841m.g, Thhalv10019718m.g, Thhalv10000568m.g, Thhalv10028553m.g, Thhalv10020687m.g, Thhalv10004561m.g, Thhalv10026192m.g, Thhalv10022860m.g, Thhalv10023261m.g, Thhalv10008627m.g, Thhalv10013695m.g, Thhalv10023491m.g, Thhalv10024416m.g, Thhalv10026999m.g, Thhalv10008810m.g,
Thhalv10019537m.g, Thhalv10017733m.g, Thhalv10018171m.g, Thhalv10018942m.g, Thhalv10008356m.g, Thhalv10013761m.g, Thhalv10012140m.g, Thhalv10014409m.g, Thhalv10014512m.g, Thhalv10006004m.g, Thhalv10019917m.g, Thhalv10024040m.g, Thhalv10017175m.g, Thhalv10000825m.g, Thhalv10000430m.g, Thhalv10027598m.g, Thhalv10029301m.g, Thhalv10021125m.g, Thhalv10024758m.g, Thhalv10021732m.g, Thhalv10019468m.g, Thhalv10006713m.g, Thhalv10025663m.g, Thhalv10026995m.g, Thhalv10006371m.g,
Thhalv10025601m.g, Thhalv10024423m.g, Thhalv10000725m.g, Thhalv10000628m.g, Thhalv10028170m.g, Thhalv10029072m.g, Thhalv10002677m.g, Thhalv10018371m.g, Thhalv10012395m.g, Thhalv10025011m.g, Thhalv10019308m.g, Thhalv10014414m.g, Thhalv10014216m.g, Thhalv10023416m.g, Thhalv10020595m.g, Thhalv10024093m.g, Thhalv10021947m.g, Thhalv10021116m.g, Thhalv10014321m.g, Thhalv10004021m.g, Thhalv10026134m.g, Thhalv10028802m.g, Thhalv10011230m.g, Thhalv10015968m.g, Thhalv10004502m.g,
Thhalv10029520m.g, Thhalv10021376m.g, Thhalv10014181m.g, Thhalv10021846m.g, Thhalv10018097m.g, Thhalv10022238m.g, Thhalv10015305m.g, Thhalv10000004m.g, Thhalv10019117m.g, Thhalv10002696m.g, Thhalv10025643m.g, Thhalv10019984m.g, Thhalv10025393m.g, Thhalv10027293m.g, Thhalv10027115m.g, Thhalv10015712m.g, Thhalv10023995m.g, Thhalv10007899m.g, Thhalv10025823m.g, Thhalv10012073m.g, Thhalv10029338m.g, Thhalv10017203m.g, Thhalv10002193m.g, Thhalv10001924m.g, Thhalv10006480m.g,
Thhalv10010046m.g, Thhalv10012479m.g, Thhalv10026834m.g, Thhalv10016061m.g, Thhalv10022813m.g, Thhalv10016059m.g, Thhalv10011854m.g, Thhalv10023766m.g, Thhalv10027825m.g, Thhalv10018915m.g, Thhalv10017665m.g, Thhalv10000440m.g, Thhalv10010331m.g, Thhalv10016735m.g, Thhalv10017195m.g, Thhalv10015448m.g, Thhalv10014610m.g, Thhalv10021994m.g, Thhalv10005988m.g, Thhalv10008828m.g, Thhalv10026330m.g, Thhalv10020185m.g, Thhalv10017857m.g, Thhalv10025058m.g, Thhalv10028679m.g,
Thhalv10028185m.g, Thhalv10012374m.g, Thhalv10027375m.g, Thhalv10021903m.g, Thhalv10009426m.g, Thhalv10018564m.g, Thhalv10002631m.g, Thhalv10027058m.g, Thhalv10004998m.g, Thhalv10008536m.g, Thhalv10017657m.g, Thhalv10006383m.g, Thhalv10021056m.g, Thhalv10016917m.g, Thhalv10020198m.g, Thhalv10021484m.g, Thhalv10001044m.g, Thhalv10026756m.g, Thhalv10029346m.g, Thhalv10008700m.g, Thhalv10007186m.g, Thhalv10013903m.g, Thhalv10016884m.g, Thhalv10003982m.g, Thhalv10011119m.g,
Thhalv10020562m.g, Thhalv10006932m.g, Thhalv10026562m.g, Thhalv10008512m.g, Thhalv10022126m.g, Thhalv10011154m.g, Thhalv10029349m.g, Thhalv10025060m.g, Thhalv10012951m.g, Thhalv10017598m.g, Thhalv10026041m.g, Thhalv10018711m.g, Thhalv10027406m.g, Thhalv10021204m.g, Thhalv10024840m.g, Thhalv10016463m.g, Thhalv10024771m.g, Thhalv10019818m.g, Thhalv10013665m.g, Thhalv10017132m.g, Thhalv10006001m.g, Thhalv10026439m.g, Thhalv10000873m.g, Thhalv10004874m.g, Thhalv10019462m.g,
Thhalv10014041m.g, Thhalv10011597m.g, Thhalv10003309m.g, Thhalv10012214m.g, Thhalv10013019m.g, Thhalv10006200m.g, Thhalv10009433m.g, Thhalv10011806m.g, Thhalv10017309m.g, Thhalv10021838m.g, Thhalv10029091m.g, Thhalv10018904m.g, Thhalv10011769m.g, Thhalv10015385m.g, Thhalv10022101m.g, Thhalv10006087m.g, Thhalv10001616m.g, Thhalv10025146m.g, Thhalv10026305m.g, Thhalv10018615m.g, Thhalv10022396m.g, Thhalv10025666m.g, Thhalv10019913m.g, Thhalv10027937m.g, Thhalv10019963m.g,
Thhalv10001108m.g, Thhalv10028984m.g, Thhalv10009835m.g, Thhalv10000415m.g, Thhalv10000645m.g, Thhalv10003995m.g, Thhalv10002979m.g, Thhalv10011192m.g, Thhalv10017370m.g, Thhalv10010773m.g, Thhalv10005227m.g, Thhalv10005258m.g, Thhalv10023819m.g, Thhalv10003376m.g, Thhalv10003534m.g, Thhalv10011558m.g, Thhalv10027185m.g, Thhalv10010978m.g, Thhalv10003117m.g, Thhalv10014125m.g, Thhalv10013125m.g, Thhalv10022103m.g, Thhalv10016970m.g, Thhalv10011634m.g, Thhalv10010654m.g,
Thhalv10012272m.g, Thhalv10002203m.g, Thhalv10011343m.g, Thhalv10005332m.g, Thhalv10017661m.g, Thhalv10008957m.g, Thhalv10006319m.g, Thhalv10015731m.g, Thhalv10010559m.g, Thhalv10018469m.g, Thhalv10022618m.g, Thhalv10005200m.g, Thhalv10018478m.g, Thhalv10022679m.g, Thhalv10029144m.g, Thhalv10001961m.g, Thhalv10024520m.g, Thhalv10019520m.g, Thhalv10023215m.g, Thhalv10015792m.g, Thhalv10028948m.g, Thhalv10013613m.g, Thhalv10017473m.g, Thhalv10015608m.g, Thhalv10009557m.g,
Thhalv10010734m.g, Thhalv10029111m.g, Thhalv10012150m.g, Thhalv10003072m.g, Thhalv10008928m.g, Thhalv10008471m.g, Thhalv10002293m.g, Thhalv10005112m.g, Thhalv10007946m.g, Thhalv10009695m.g, Thhalv10020929m.g, Thhalv10003905m.g, Thhalv10018347m.g, Thhalv10007278m.g, Thhalv10000431m.g, Thhalv10011997m.g, Thhalv10011254m.g, Thhalv10020592m.g, Thhalv10015503m.g, Thhalv10026504m.g, Thhalv10020960m.g, Thhalv10011900m.g, Thhalv10022201m.g, Thhalv10025111m.g, Thhalv10014544m.g,
Thhalv10021240m.g, Thhalv10000928m.g, Thhalv10010198m.g, Thhalv10003399m.g, Thhalv10017677m.g, Thhalv10024174m.g, Thhalv10001485m.g, Thhalv10004016m.g, Thhalv10016114m.g, Thhalv10019473m.g, Thhalv10000680m.g, Thhalv10025052m.g, Thhalv10023171m.g, Thhalv10003287m.g, Thhalv10024336m.g, Thhalv10000579m.g, Thhalv10008280m.g, Thhalv10011901m.g, Thhalv10010127m.g, Thhalv10028570m.g, Thhalv10011432m.g, Thhalv10022121m.g, Thhalv10013785m.g, Thhalv10003154m.g, Thhalv10002376m.g,
Thhalv10028141m.g, Thhalv10002778m.g, Thhalv10013035m.g, Thhalv10010036m.g, Thhalv10000075m.g, Thhalv10000558m.g, Thhalv10008005m.g, Thhalv10020526m.g, Thhalv10003600m.g, Thhalv10026175m.g, Thhalv10011133m.g, Thhalv10004674m.g, Thhalv10015183m.g, Thhalv10000202m.g, Thhalv10006519m.g, Thhalv10024397m.g, Thhalv10013441m.g, Thhalv10025504m.g, Thhalv10000685m.g, Thhalv10020646m.g, Thhalv10016197m.g, Thhalv10005344m.g, Thhalv10026798m.g, Thhalv10019850m.g, Thhalv10012363m.g,
Thhalv10011735m.g, Thhalv10017048m.g, Thhalv10014552m.g, Thhalv10001131m.g, Thhalv10017453m.g, Thhalv10029197m.g, Thhalv10015604m.g, Thhalv10025415m.g, Thhalv10011944m.g, Thhalv10003404m.g, Thhalv10027832m.g, Thhalv10003754m.g, Thhalv10010944m.g, Thhalv10005911m.g, Thhalv10000935m.g, Thhalv10013951m.g, Thhalv10024627m.g, Thhalv10003952m.g, Thhalv10028111m.g, Thhalv10001842m.g, Thhalv10006494m.g, Thhalv10023760m.g, Thhalv10005466m.g, Thhalv10011360m.g, Thhalv10001790m.g,
Thhalv10029124m.g, Thhalv10000505m.g, Thhalv10009287m.g, Thhalv10013189m.g, Thhalv10006091m.g, Thhalv10021944m.g, Thhalv10023337m.g, Thhalv10024642m.g, Thhalv10007650m.g, Thhalv10002828m.g, Thhalv10001467m.g, Thhalv10006212m.g, Thhalv10017986m.g, Thhalv10010282m.g, Thhalv10023628m.g, Thhalv10026503m.g, Thhalv10018093m.g, Thhalv10010102m.g, Thhalv10018669m.g, Thhalv10003286m.g, Thhalv10013240m.g, Thhalv10022585m.g, Thhalv10007361m.g, Thhalv10023536m.g, Thhalv10018593m.g,
Thhalv10001343m.g, Thhalv10001527m.g, Thhalv10005317m.g, Thhalv10006759m.g, Thhalv10007173m.g, Thhalv10026295m.g, Thhalv10008529m.g, Thhalv10016478m.g, Thhalv10028442m.g, Thhalv10014143m.g, Thhalv10015323m.g, Thhalv10002821m.g, Thhalv10013289m.g, Thhalv10012069m.g, Thhalv10021978m.g, Thhalv10004209m.g, Thhalv10002882m.g, Thhalv10011392m.g, Thhalv10013823m.g, Thhalv10012474m.g, Thhalv10022127m.g, Thhalv10013250m.g, Thhalv10011445m.g, Thhalv10000085m.g, Thhalv10026019m.g
